Tricarboxylic acid cycle in Chlorobaculum tepidum TLS

Class: Carbohydrate metabolism. Proteins placed by automatic annotation (unreviewed entries).

Sub-pathway: isocitrate from oxaloacetate
Step 1 of 2: citrate synthase (unknown stereospecificity) (EC 2.3.3.16); citrate (Si)-synthase (EC 2.3.3.1). Genes: gltA (CT1834, Q8KBF3)
  oxaloacetate + acetyl-CoA + H2O = citrate + CoA + H(+) [RHEA:16845]
Step 2 of 2: aconitate hydratase (EC 4.2.1.3); 2-methylisocitrate dehydratase (EC 4.2.1.99). Genes: acn (CT0543, Q8KEY9)
  citrate = D-threo-isocitrate [RHEA:10336]
  (2S,3R)-3-hydroxybutane-1,2,3-tricarboxylate = 2-methyl-cis-aconitate + H2O [RHEA:17941]

Sub-pathway: succinate from succinyl-CoA (ligase route)
Step 1 of 1: succinate--CoA ligase (ADP-forming) (EC 6.2.1.5); succinate--CoA ligase (GDP-forming) (EC 6.2.1.4). Genes: sucD (CT0269, Q8KFQ3)
  succinate + ATP + CoA = succinyl-CoA + ADP + phosphate [RHEA:17661]
  GTP + succinate + CoA = succinyl-CoA + GDP + phosphate [RHEA:22120]

Not placed at a step:
Other members. Genes: CT1088 (Q8KDG2)
